Pathway: Peptidoglycan biosynthesis - Flavobacterium album
KEGG pathway falb00550
Organism: Flavobacterium album (Prokaryotes > Bacteria > Bacteroidota > Flavobacterium)
The steps and any description are KEGG's general ones. This genome's genes are matched to them by orthology.
Class: Metabolism > Glycan biosynthesis and metabolism

Peptidoglycan is a macromolecule made of long aminosugar strands cross-linked by short peptides. It forms the cell wall in bacteria surrounding the cytoplasmic membrane. The glycan strands are typically comprised of repeating N-acetylglucosamine (GlcNAc) and N-acetylmuramic acid (MurNAc) disaccharides. Each MurNAc is linked to a peptide of three to five amino acid residues. Disaccharide subunits are first assembled on the cytoplasmic side of the bacterial membrane on a polyisoprenoid anchor (lipid I and II). Polymerization of disaccharide subunits by transglycosylases and cross-linking of glycan strands by transpeptidases occur on the other side of the membrane. Bacterial cell wall biosynthesis inhibitors form a major class of antibiotics.

## Reactions
- UDP-N-acetyl-alpha-D-glucosamine => UDP-N-acetyl-3-(1-carboxyvinyl)-D-glucosamine. Phosphoenolpyruvate + UDP-N-acetyl-alpha-D-glucosamine <=> UDP-N-acetyl-3-(1-carboxyvinyl)-D-glucosamine + Orthophosphate (R00660, EC 2.5.1.7). Catalysed by UDP-N-acetylglucosamine 1-carboxyvinyltransferase: murA (HYN59_00455), HYN59_08305.
- UDP-N-acetyl-3-(1-carboxyvinyl)-D-glucosamine => UDP-N-acetylmuramate. UDP-N-acetylmuramate + NAD+ <=> UDP-N-acetyl-3-(1-carboxyvinyl)-D-glucosamine + NADH + H+ (R03191, EC 1.3.1.98). Catalysed by UDP-N-acetylmuramate dehydrogenase: HYN59_00225, HYN59_08320.
- UDP-N-acetylmuramate => UDP-N-acetylmuramoyl-L-alanine. ATP + UDP-N-acetylmuramate + L-Alanine <=> ADP + Orthophosphate + UDP-N-acetylmuramoyl-L-alanine (R03193, EC 6.3.2.8). Catalysed by UDP-N-acetylmuramate--alanine ligase: HYN59_01905.
- UDP-N-acetylmuramoyl-L-alanine => UDP-N-acetylmuramoyl-L-alanyl-D-glutamate. ATP + UDP-N-acetylmuramoyl-L-alanine + D-Glutamate <=> ADP + Orthophosphate + UDP-N-acetylmuramoyl-L-alanyl-D-glutamate (R02783, EC 6.3.2.9). Catalysed by UDP-N-acetylmuramoylalanine--D-glutamate ligase: HYN59_01920.
- UDP-N-acetylmuramoyl-L-alanyl-gamma-D-glutamyl-L-lysine + D-Alanyl-D-alanine => UDPMurNAc(oyl-L-Ala-D-gamma-Glu-L-Lys-D-Ala-D-Ala). ATP + UDP-N-acetylmuramoyl-L-alanyl-gamma-D-glutamyl-L-lysine + D-Alanyl-D-alanine <=> ADP + Orthophosphate + UDPMurNAc(oyl-L-Ala-D-gamma-Glu-L-Lys-D-Ala-D-Ala) (R04573, EC 6.3.2.10). Catalysed by UDP-N-acetylmuramoyl-tripeptide--D-alanyl-D-alanine ligase: HYN59_01630.
- UDPMurNAc(oyl-L-Ala-D-gamma-Glu-L-Lys-D-Ala-D-Ala) + di-trans,poly-cis-Undecaprenyl phosphate => MurAc(oyl-L-Ala-D-gamma-Glu-L-Lys-D-Ala-D-Ala)-diphospho-undecaprenol. UDPMurNAc(oyl-L-Ala-D-gamma-Glu-L-Lys-D-Ala-D-Ala) + di-trans,poly-cis-Undecaprenyl phosphate <=> UMP + MurAc(oyl-L-Ala-D-gamma-Glu-L-Lys-D-Ala-D-Ala)-diphospho-undecaprenol (R05629, EC 2.7.8.13). Catalysed by phospho-N-acetylmuramoyl-pentapeptide-transferase: HYN59_01925.
- MurAc(oyl-L-Ala-D-gamma-Glu-L-Lys-D-Ala-D-Ala)-diphospho-undecaprenol => Undecaprenyl-diphospho-N-acetylmuramoyl-(N-acetylglucosamine)-L-alanyl-gamma-D-glutamyl-L-lysyl-D-alanyl-D-alanine. MurAc(oyl-L-Ala-D-gamma-Glu-L-Lys-D-Ala-D-Ala)-diphospho-undecaprenol + UDP-N-acetyl-alpha-D-glucosamine <=> Undecaprenyl-diphospho-N-acetylmuramoyl-(N-acetylglucosamine)-L-alanyl-gamma-D-glutamyl-L-lysyl-D-alanyl-D-alanine + UDP (R05662, EC 2.4.1.227). Catalysed by UDP-N-acetylglucosamine--N-acetylmuramyl-(pentapeptide) pyrophosphoryl-undecaprenol N-acetylglucosamine transferase: murG (HYN59_01910).
- UDP-N-acetylmuramoyl-L-alanyl-D-glutamate => UDP-N-acetylmuramoyl-L-alanyl-gamma-D-glutamyl-meso-2,6-diaminopimelate. ATP + UDP-N-acetylmuramoyl-L-alanyl-D-glutamate + meso-2,6-Diaminoheptanedioate <=> ADP + Orthophosphate + UDP-N-acetylmuramoyl-L-alanyl-gamma-D-glutamyl-meso-2,6-diaminopimelate (R02788, EC 6.3.2.13). Catalysed by UDP-N-acetylmuramoyl-L-alanyl-D-glutamate--2,6-diaminopimelate ligase: HYN59_01930.
- UDP-N-acetylmuramoyl-L-alanyl-gamma-D-glutamyl-meso-2,6-diaminopimelate + D-Alanyl-D-alanine => UDP-N-acetylmuramoyl-L-alanyl-D-glutamyl-6-carboxy-L-lysyl-D-alanyl-D-alanine. ATP + UDP-N-acetylmuramoyl-L-alanyl-gamma-D-glutamyl-meso-2,6-diaminopimelate + D-Alanyl-D-alanine <=> ADP + Orthophosphate + UDP-N-acetylmuramoyl-L-alanyl-D-glutamyl-6-carboxy-L-lysyl-D-alanyl-D-alanine (R04617, EC 6.3.2.10). Catalysed by UDP-N-acetylmuramoyl-tripeptide--D-alanyl-D-alanine ligase: HYN59_01630.
- UDP-N-acetylmuramoyl-L-alanyl-D-glutamyl-6-carboxy-L-lysyl-D-alanyl-D-alanine + di-trans,poly-cis-Undecaprenyl phosphate => Undecaprenyl-diphospho-N-acetylmuramoyl-L-alanyl-D-glutamyl-meso-2,6-diaminopimeloyl-D-alanyl-D-alanine. UDP-N-acetylmuramoyl-L-alanyl-D-glutamyl-6-carboxy-L-lysyl-D-alanyl-D-alanine + di-trans,poly-cis-Undecaprenyl phosphate <=> UMP + Undecaprenyl-diphospho-N-acetylmuramoyl-L-alanyl-D-glutamyl-meso-2,6-diaminopimeloyl-D-alanyl-D-alanine (R05630, EC 2.7.8.13). Catalysed by phospho-N-acetylmuramoyl-pentapeptide-transferase: HYN59_01925.
- Undecaprenyl-diphospho-N-acetylmuramoyl-L-alanyl-D-glutamyl-meso-2,6-diaminopimeloyl-D-alanyl-D-alanine => Undecaprenyl-diphospho-N-acetylmuramoyl-(N-acetylglucosamine)-L-alanyl-D-glutamyl-meso-2,6-diaminopimeloyl-D-alanyl-D-alanine. Undecaprenyl-diphospho-N-acetylmuramoyl-L-alanyl-D-glutamyl-meso-2,6-diaminopimeloyl-D-alanyl-D-alanine + UDP-N-acetyl-alpha-D-glucosamine <=> Undecaprenyl-diphospho-N-acetylmuramoyl-(N-acetylglucosamine)-L-alanyl-D-glutamyl-meso-2,6-diaminopimeloyl-D-alanyl-D-alanine + UDP (R05032, EC 2.4.1.227). Catalysed by UDP-N-acetylglucosamine--N-acetylmuramyl-(pentapeptide) pyrophosphoryl-undecaprenol N-acetylglucosamine transferase: murG.
- UDP-N-acetyl-3-(1-carboxyvinyl)-D-glucosamine => UDP-N-acetylmuramate. UDP-N-acetylmuramate + NADP+ <=> UDP-N-acetyl-3-(1-carboxyvinyl)-D-glucosamine + NADPH + H+ (R03192, EC 1.3.1.98). Catalysed by UDP-N-acetylmuramate dehydrogenase: HYN59_00225, HYN59_08320.
- D-Alanine <=> D-Alanyl-D-alanine. ATP + 2 D-Alanine <=> ADP + Orthophosphate + D-Alanyl-D-alanine (R01150, EC 6.3.2.4). Catalysed by D-alanine-D-alanine ligase: HYN59_09920.
- trans,trans-Farnesyl diphosphate => di-trans,poly-cis-Undecaprenyl diphosphate. trans,trans-Farnesyl diphosphate + 8 Isopentenyl diphosphate <=> di-trans,poly-cis-Undecaprenyl diphosphate + 8 Diphosphate (R06447, EC 2.5.1.31). Catalysed by undecaprenyl diphosphate synthase: HYN59_06650.
- di-trans,poly-cis-Undecaprenyl diphosphate => di-trans,poly-cis-Undecaprenyl phosphate. di-trans,poly-cis-Undecaprenyl diphosphate + H2O <=> di-trans,poly-cis-Undecaprenyl phosphate + Orthophosphate (R05627, EC 3.6.1.27). Catalysed by undecaprenyl-diphosphatase: HYN59_02635; undecaprenyl-diphosphatase: HYN59_07060.

## Other genes on the map
- HYN59_03310: monofunctional biosynthetic peptidoglycan transglycosylase [K03814; EC 2.4.99.28]
- HYN59_04925: penicillin-binding protein [K05366; EC 2.4.99.28, 3.4.16.4]
- HYN59_13690: penicillin-binding protein 1A [K05366; EC 2.4.99.28, 3.4.16.4]
- pbpC (HYN59_06035): penicillin-binding protein 1C [K05367; EC 2.4.99.28]
- mrdA (HYN59_07425): penicillin-binding protein 2 [K05515; EC 3.4.16.4]
- HYN59_01935: penicillin-binding protein [K03587; EC 3.4.16.4]
